MapMan bin: Protein biosynthesis > ribosome biogenesis > rRNA biosynthesis > post-transcriptional rRNA modification
Species: Setaria italica
Database: MapMan bin assignment (PLAZA 5.0)
Identifier: 17.1.1.2
Parent bin: Protein biosynthesis > ribosome biogenesis > rRNA biosynthesis
Child terms with annotated genes: Protein biosynthesis > ribosome biogenesis > rRNA biosynthesis > post-transcriptional rRNA modification > methylation (12); Protein biosynthesis > ribosome biogenesis > rRNA biosynthesis > post-transcriptional rRNA modification > pseudouridylation (7)

Protein biosynthesis > ribosome biogenesis > rRNA biosynthesis > post-transcriptional rRNA modification > methylation (12):
- Seita.1G066600
- Seita.1G066700
- Seita.1G106900
- Seita.1G356100
- Seita.1G370900
- Seita.2G327300
- Seita.2G421200
- Seita.5G357000
- Seita.9G403000
- Seita.9G404600
- Seita.9G404700
- Seita.9G473700

Protein biosynthesis > ribosome biogenesis > rRNA biosynthesis > post-transcriptional rRNA modification > pseudouridylation (7):
- Seita.3G187700
- Seita.8G161700
- Seita.9G536900
- Seita.9G057400
- Seita.2G404800
- Seita.1G236300
- Seita.5G057000
